A KEGG organism pathway
Organism: Ligilactobacillus ruminis (Prokaryotes > Bacteria > Bacilli > Ligilactobacillus)
Derived from the reference map by orthology, which does not show that the pathway is active here.

## Reactions
Ammonia => L-Glutamine. ATP + L-Glutamate + Ammonia <=> ADP + Orthophosphate + L-Glutamine (R00253, EC 6.3.1.2). Catalysed by glutamine synthetase: glnA (LRC_12290).
L-Glutamate <=> Ammonia. L-Glutamate + NADP+ + H2O <=> 2-Oxoglutarate + Ammonia + NADPH + H+ (R00248, EC 1.4.1.13, 1.4.1.4). Catalysed by glutamate dehydrogenase (NADP+): gdhA (LRC_16310); glutamate synthase (NADPH) large chain: gltA (LRC_04200); glutamate synthase (NADPH) small chain: gltD (LRC_04210).
L-Glutamine => L-Glutamate. 2 L-Glutamate + NADP+ <=> L-Glutamine + 2-Oxoglutarate + NADPH + H+ (R00114, EC 1.4.1.13). Catalysed by glutamate synthase (NADPH) large chain: gltA; glutamate synthase (NADPH) small chain: gltD.

The pathway described above: Nitrogen metabolism - Ligilactobacillus ruminis
KEGG pathway lrm00910
Class: Metabolism > Energy metabolism
